# Galactose metabolism - Borreliella californiensis
KEGG pathway bcaf00052
Organism: Borreliella californiensis (Prokaryotes > Bacteria > Spirochaetota > Borreliella)
The steps and any description are KEGG's general ones. This genome's genes are matched to them by orthology.
Only part of this genome's gene assignments is listed here.
Class: Metabolism > Carbohydrate metabolism

[Reactions]
  D-Tagatose 6-phosphate <=> D-Tagatose 1,6-bisphosphate. D-Tagatose 6-phosphate + ATP <=> D-Tagatose 1,6-bisphosphate + ADP (R03236, EC 2.7.1.11). Catalysed by 6-phosphofructokinase 1: QIA17_04195.
  D-Tagatose 6-phosphate <=> D-Tagatose 1,6-bisphosphate. CTP + D-Tagatose 6-phosphate <=> CDP + D-Tagatose 1,6-bisphosphate (R03237, EC 2.7.1.11). Catalysed by 6-phosphofructokinase 1: QIA17_04195.
  D-Tagatose 6-phosphate <=> D-Tagatose 1,6-bisphosphate. UTP + D-Tagatose 6-phosphate <=> UDP + D-Tagatose 1,6-bisphosphate (R03238, EC 2.7.1.11). Catalysed by 6-phosphofructokinase 1: QIA17_04195.
  D-Tagatose 6-phosphate <=> D-Tagatose 1,6-bisphosphate. ITP + D-Tagatose 6-phosphate <=> IDP + D-Tagatose 1,6-bisphosphate (R03239, EC 2.7.1.11). Catalysed by 6-phosphofructokinase 1: QIA17_04195.
  D-Glucose 1-phosphate <=> UDP-glucose. UTP + D-Glucose 1-phosphate <=> Diphosphate + UDP-glucose (R00289, EC 2.7.7.9). Catalysed by UTP--glucose-1-phosphate uridylyltransferase: QIA17_01560.
